Organism: Micromonospora echinofusca. Proteins placed by automatic annotation (unreviewed entries).

Sub-pathway: L-glutamate 5-semialdehyde from L-glutamate
Step 1 of 2: glutamate 5-kinase (EC 2.7.2.11). Genes: proB (GA0070610_0247, A0A1C5G2E0)
  L-glutamate + ATP = L-glutamyl 5-phosphate + ADP [RHEA:14877]
Step 2 of 2: glutamate-5-semialdehyde dehydrogenase (EC 1.2.1.41). Genes: proA (GA0070610_0246, A0A1C5G2E4), proA (GA0070610_4942, A0A1C5GHM2)
  L-glutamate 5-semialdehyde + phosphate + NADP(+) = L-glutamyl 5-phosphate + NADPH + H(+) [RHEA:19541]

Sub-pathway: L-proline from L-glutamate 5-semialdehyde
Step 1 of 1: pyrroline-5-carboxylate reductase (EC 1.5.1.2). Genes: proC (GA0070610_1351, A0A1C5G6D7)
  L-proline + NAD(+) = (S)-1-pyrroline-5-carboxylate + NADH + 2 H(+) [RHEA:14105]
  L-proline + NADP(+) = (S)-1-pyrroline-5-carboxylate + NADPH + 2 H(+) [RHEA:14109]

Not placed at a step:
Other members. Genes: GA0070610_0617 (A0A1C5G3C9)

Pathway: L-proline biosynthesis (amino-acid biosynthesis) in Micromonospora echinofusca.
